Carbohydrate-active enzymes of one genome, by CAZy family (locus or protein name [GenBank protein]).
Glycoside Hydrolases (GH) in 114 proteins; GlycosylTransferases (GT) in 46 proteins; Polysaccharide Lyases (PL) in 1 proteins; Carbohydrate Esterases (CE) in 5 proteins; Carbohydrate-Binding Modules (CBM) in 45 proteins

GH1
  KDY119_02163 (BglB) [QFU98646.1]
  KDY119_02666 [QFU99140.1]
  KDY119_02466 (fragment) [QFU98941.1]
GH2
  KDY119_02480 [QFU98955.1]
  KDY119_02798 [QFU99271.1]
  KDY119_03478 [QFU99942.1]
  KDY119_00575 (UidA) [QFU97081.1]
GH3
  KDY119_01917 [QFU98405.1]
  KDY119_02871 [QFU99343.1]
  KDY119_02995 [QFU99464.1]
  KDY119_03016 (NagZ) [QFU99485.1]
  KDY119_02872 [QFU99344.1]
  KDY119_01025 [QFU97526.1]
  KDY119_02460 [QFU98935.1]
  KDY119_00668 [QFU97174.1]
  KDY119_02252 [QFU98733.1]
  KDY119_02773 [QFU99246.1]
  KDY119_00538 [QFU97045.1]
  KDY119_00136 (BglX) [QFU96652.1]
GH4
  KDY119_02291 (CelF) [QFU98772.1]
GH5+CBM23
  KDY119_03484 [QFU99948.1]
GH8
  KDY119_00669 [QFU97175.1]
GH9
  KDY119_00977 [QFU97479.1]
GH10
  KDY119_03667 [QFV00132.1]
  KDY119_01026 [QFU97527.1]
GH10+CBMnc
  endo-β-1,4-xylanase M (XylM; KDY119_00673) [ASU91960.1]
GH13
  KDY119_03550 [QFV00015.1]
  KDY119_02183 [QFU98664.1]
  KDY119_01172 (MalZ) [QFU97673.1]
  KDY119_02470 (GlgE) [QFU98945.1]
  KDY119_01938 (TreY) [QFU98422.1]
  KDY119_02683 [QFU99157.1]
  KDY119_02471 (TreS) [QFU98946.1]
  KDY119_01173 (TreC) [QFU97674.1]
  KDY119_02178 [QFU98659.1]
  KDY119_03292 [QFU99756.1]
GH15
  KDY119_03435 [QFU99899.1]
  KDY119_02720 (OtsB) [QFU99194.1]
  KDY119_03701 (Sga1) [QFV00166.1]
GH18
  KDY119_00399 [QFU96908.1]
GH18+CBM5
  KDY119_01624 [QFU98115.1]
  KDY119_00958 [QFU97460.1]
  KDY119_00801 [QFU97303.1]
GH20
  KDY119_02868 [QFU99340.1]
  KDY119_02465 [QFU98940.1]
  KDY119_02685 [QFU99159.1]
GH26+CBM13
  KDY119_03485 [QFU99949.1]
GH28
  KDY119_03537 (PehX) [QFV00002.1]
  KDY119_03538 (YteR) [QFV00003.1]
GH29
  KDY119_02304 (FucA) [QFU98785.1]
GH30
  KDY119_03486 [QFU99950.1]
GH30+CBM32
  KDY119_00171 (SrfJ) [QFU96684.1]
GH31
  KDY119_02162 (XylS) [QFU98645.1]
  KDY119_03508 [QFU99972.1]
GH32
  KDY119_01165 (SacA) [QFU97666.1]
  KDY119_01166 (SacC) [QFU97667.1]
GH36
  KDY119_02479 (GalA) [QFU98954.1]
GH38
  KDY119_03260 [QFU99725.1]
GH39
  KDY119_02991 [QFU99460.1]
GH39+CBM13
  KDY119_00644 [QFU97150.1]
GH39+CBMnc
  KDY119_00675 [QFU97181.1]
GH42
  KDY119_02989 [QFU99458.1]
  KDY119_00291 (BgaB) [QFU96801.1]
  KDY119_00638 [QFU97144.1]
GH43
  KDY119_03509 [QFU99973.1]
  KDY119_00667 (RexA) [QFU97173.1]
  KDY119_03495 [QFU99959.1]
GH43+CBM91+CBM22+CBM22+GH43+CBM6
  KDY119_00648 (XynD) [QFU97154.1]
GH43+CBM91+CBM22+CBM22+GH43+CBM6+CBM5+CBM5
  KDY119_00618 (XynB) [QFU97124.1]
GH49
  KDY119_03291 [QFU99755.1]
GH51
  KDY119_00619 (AbfA) [QFU97125.1]
GH55
  KDY119_03229 [QFU99694.1]
GH63
  KDY119_00643 (TreH) [QFU97149.1]
GH64+CBM13
  KDY119_00959 [QFU97461.1]
GH67
  KDY119_02988 (AguA) [QFU99457.1]
GH68
  KDY119_03067 (SacB) [QFU99536.1]
GH77
  KDY119_01289 (MalQ) [QFU97785.1]
GH78
  KDY119_01918 [QFU98406.1]
GH87
  KDY119_03595 [QFV00060.1]
GH87+CBM32+CBM32
  KDY119_00403 [QFU96912.1]
GH92
  KDY119_01768 [QFU98256.1]
  KDY119_00072 (Axy8) [QFU96588.1]
  KDY119_00960 (RamA) [QFU97462.1]
  KDY119_02339 [QFU98819.1]
GH92+CBM6+CBM6
  KDY119_00961 [QFU97463.1]
GH94
  KDY119_03253 (ChbP) [QFU99718.1]
GH95
  KDY119_03500 [QFU99964.1]
GH105
  KDY119_03546 [QFV00011.1]
GH130
  KDY119_00964 [QFU97466.1]
GH142
  KDY119_00574 [QFU97080.1]
GH146
  KDY119_03499 [QFU99963.1]
GH184
  KDY119_01118 [QFU97619.1]
GHnc
  KDY119_01174 [QFU97675.1]
  KDY119_02843 [QFU99315.1]
GT2
  KDY119_02634 (AmsE) [QFU99108.1]
  KDY119_03122 (MgdA) [QFU99590.1]
  KDY119_02792 [QFU99265.1]
  KDY119_01192 (ExoA) [QFU97693.1]
  KDY119_00225 [QFU96738.1]
  KDY119_00794 [QFU97297.1]
  KDY119_01799 (Dpm1) [QFU98287.1]
  KDY119_02623 [QFU99097.1]
  KDY119_00533 [QFU97040.1]
  KDY119_02635 [QFU99109.1]
  KDY119_02786 [QFU99259.1]
  KDY119_02233 (PgaC) [QFU98714.1]
  KDY119_03119 (NodC) [QFU99587.1]
  KDY119_02624 [QFU99098.1]
  KDY119_02787 (WaaH) [QFU99260.1]
  KDY119_03627 [QFV00092.1]
GT4
  KDY119_01582 (BgsB) [QFU98073.1]
  KDY119_01613 (GlgM) [QFU98104.1]
  KDY119_01909 (PimA) [QFU98397.1]
  KDY119_02809 [QFU99282.1]
  KDY119_02788 [QFU99261.1]
  KDY119_02600 (TagE) [QFU99074.1]
  KDY119_02514 [QFU98989.1]
  KDY119_03008 [QFU99477.1]
  KDY119_02814 [QFU99287.1]
  KDY119_02808 [QFU99281.1]
  KDY119_02812 (CoaX) [QFU99285.1]
  KDY119_00608 (MshA) [QFU97114.1]
  KDY119_02619 [QFU99093.1]
  KDY119_02605 (TagF) [QFU99079.1]
  KDY119_02810 [QFU99283.1]
GT4+GT2
  KDY119_02806 [QFU99279.1]
GT20
  KDY119_02942 (OtsA) [QFU99411.1]
GT28
  KDY119_01504 (MurG) [QFU97998.1]
GT35
  KDY119_01785 (GlgP) [QFU98273.1]
GT39
  KDY119_02862 (PomT) [QFU99334.1]
GT42+GT8
  KDY119_03249 (Gyg1) [QFU99714.1]
GT51
  KDY119_00466 (PbpG) [QFU96973.1]
  KDY119_00027 (MrcA) [QFU96543.1]
GT111
  KDY119_02604 (fragment) [QFU99078.1]
GT119
  KDY119_01503 [QFU97997.1]
  KDY119_03760 [QFV00224.1]
GTnc
  KDY119_02615 [QFU99089.1]
  KDY119_02644 [QFU99118.1]
PL8
  KDY119_02305 (HysA) [QFU98786.1]
CE7
  KDY119_03259 [QFU99724.1]
CE8
  KDY119_01765 [QFU98253.1]
CE9
  KDY119_02497 (NagA) [QFU98972.1]
CE14
  KDY119_01100 (MshB) [QFU97601.1]
  KDY119_02705 [QFU99179.1]
CBM5+GH18
  KDY119_01762 [QFU98250.1]
CBM5+GH18+CBM5
  KDY119_03025 [QFU99494.1]
CBM6+GH3
  KDY119_00942 [QFU97444.1]
CBM11+CBM11+GH3
  KDY119_00151 [QFU96664.1]
CBM12+GH18
  KDY119_01517 [QFU98011.1]
CBM16+GH136
  KDY119_03183 [QFU99648.1]
CBM16+GH18
  KDY119_01600 (fragment) [QFU98091.1]
CBM23+GH26
  KDY119_03487 [QFU99951.1]
CBM32
  KDY119_02981 [QFU99450.1]
CBM32+CBM32
  KDY119_00971 (CslA) [QFU97473.1]
CBM32+CBM32+CBM32
  KDY119_01261 [QFU97759.1]
CBM32+CBM32+CBM32+GH87
  KDY119_00149 [QFU96662.1]
CBM32+CBM32+GH158+CBM32
  KDY119_02980 [QFU99449.1]
CBM32+CBM32+GH55
  KDY119_02982 [QFU99451.1]
CBM32+GH92+CBMnc
  KDY119_00974 [QFU97476.1]
CBM35+CBM35+GH31
  KDY119_00264 (DexA) [QFU96774.1]
CBM35+GH65
  KDY119_03290 [QFU99754.1]
CBM42
  KDY119_00647 [QFU97153.1]
CBM48+GH13
  KDY119_03289 [QFU99753.1]
  KDY119_01937 (TreX) [QFU98421.1]
  KDY119_02458 [QFU98933.1]
  KDY119_02482 [QFU98957.1]
  KDY119_01939 (TreZ) [QFU98423.1]
CBM50
  KDY119_02553 [QFU99027.1]
CBM61+GH53
  KDY119_00290 [QFU96800.1]

Together, these records describe Luteimicrobium xylanilyticum HY-24.